A KEGG organism pathway
Organism: Pseudomyrmex gracilis (graceful twig ant) (Eukaryotes > Animals > Insects > Hymenoptera)
Genes are placed on KEGG's reference pathway by orthology. The organism may not use every step.

Reaction sequence 1
1. L-Tyrosine <=> 3-(4-Hydroxyphenyl)pyruvate. L-Tyrosine + 2-Oxoglutarate <=> 3-(4-Hydroxyphenyl)pyruvate + L-Glutamate (R00734, EC 2.6.1.1, 2.6.1.5). Catalysed by tyrosine aminotransferase: Tat (109851780); aspartate aminotransferase, cytoplasmic: Got1 (109855172); aspartate aminotransferase, mitochondrial: Got2 (109855208).
2. 3-(4-Hydroxyphenyl)pyruvate => Homogentisate. 3-(4-Hydroxyphenyl)pyruvate + Oxygen <=> Homogentisate + CO2 (R02521, EC 1.13.11.27). Catalysed by 4-hydroxyphenylpyruvate dioxygenase: Hpd (109857600).
3. Homogentisate => 4-Maleylacetoacetate. Homogentisate + Oxygen <=> 4-Maleylacetoacetate (R02519, EC 1.13.11.5). Catalysed by homogentisate 1,2-dioxygenase: hgo (109857138).
4. 4-Maleylacetoacetate <=> 4-Fumarylacetoacetate (R03181, EC 5.2.1.2). Catalysed by maleylacetoacetate isomerase: 109859603.
5. 4-Fumarylacetoacetate => Acetoacetate + Fumarate. Acetoacetate + Fumarate <=> 4-Fumarylacetoacetate + H2O (R01364, EC 3.7.1.2). Catalysed by fumarylacetoacetase: Faa (109852446).

Reaction sequence 2 (genes listed for only part of it)
1. L-Tyrosine => 3,4-Dihydroxy-L-phenylalanine. Tetrahydrobiopterin + L-Tyrosine + Oxygen <=> 3,4-Dihydroxy-L-phenylalanine + Dihydrobiopterin + H2O (R01815, EC 1.14.16.2). Catalysed by tyrosine 3-monooxygenase: ple (109861504).
2. 3,4-Dihydroxy-L-phenylalanine => Dopamine. 3,4-Dihydroxy-L-phenylalanine <=> Dopamine + CO2 (R02080, EC 4.1.1.28). Catalysed by aromatic-L-amino-acid/L-tryptophan decarboxylase: 109851785, Ddc (109851786).
3. Dopamine => L-Noradrenaline. Dopamine + 2 Ascorbate + Oxygen <=> L-Noradrenaline + 2 Monodehydroascorbate + H2O (R02535, EC 1.14.17.1). Catalysed by dopamine beta-monooxygenase: Tbh (109857916).
4. L-Noradrenaline => L-Adrenaline. Reaction R02533. No gene is listed for this step.

Further reactions
* L-Tyrosine => Tyramine. L-Tyrosine <=> Tyramine + CO2 (R00736, EC 4.1.1.28). Catalysed by aromatic-L-amino-acid/L-tryptophan decarboxylase: 109851785, Ddc.
* 3,4-Dihydroxyphenylethyleneglycol <=> 3,4-Dihydroxymandelaldehyde. 3,4-Dihydroxyphenylethyleneglycol + NAD+ <=> 3,4-Dihydroxymandelaldehyde + NADH + H+ (R04880, EC 1.1.1.1). Catalysed by S-(hydroxymethyl)glutathione dehydrogenase / alcohol dehydrogenase: Fdh (109854874).

Other genes on the map
* Tdc2 (109854155): aromatic-L-amino-acid decarboxylase [K22329; EC 4.1.1.25]
* 109854156: tyrosine decarboxylase-like [K22329; EC 4.1.1.25]

This pathway is Tyrosine metabolism - Pseudomyrmex gracilis (graceful twig ant).
KEGG pathway pgc00350
Class: Metabolism > Amino acid metabolism

Modules complete in this genome
* Tyrosine degradation, tyrosine => homogentisate (M00044)
